Taurine biosynthesis in Leptocoma aspasia

Class: Organosulfur biosynthesis. Proteins placed by automatic annotation (unreviewed entries).

Sub-pathway: hypotaurine from L-cysteine
Step 1 of 2: cysteine dioxygenase (EC 1.13.11.20). Genes: Cdo1 (LEPASP_R14521, A0A7L0VEN9)
  L-cysteine + O2 = 3-sulfino-L-alanine + H(+) [RHEA:20441]
